Organism: Desulfatibacillum alkenivorans DSM 16219. Proteins placed by automatic annotation (unreviewed entries).

Sub-pathway: biotin from 7,8-diaminononanoate
Step 1 of 2: dethiobiotin synthase (EC 6.3.3.3). Genes: bioD (SAMN02745216_00913, A0A1M6FUB2)
  (7R,8S)-7,8-diammoniononanoate + CO2 + ATP = (4R,5S)-dethiobiotin + ADP + phosphate + 3 H(+) [RHEA:15805]
  (7R,8S)-8-amino-7-(carboxyamino)nonanoate + ATP = (4R,5S)-dethiobiotin + ADP + phosphate + H(+) [RHEA:63684]
Step 2 of 2: biotin synthase (EC 2.8.1.6). Genes: bioB (SAMN02745216_03524, A0A1M6ST89)
  (4R,5S)-dethiobiotin + (sulfur carrier)-SH + 2 reduced [2Fe-2S]-[ferredoxin] + 2 S-adenosyl-L-methionine = (sulfur carrier)-H + biotin + 2 5'-deoxyadenosine + 2 L-methionine + 2 oxidized [2Fe-2S]-[ferredoxin] [RHEA:22060]

Pathway: biotin biosynthesis (cofactor biosynthesis) in Desulfatibacillum alkenivorans DSM 16219.
